Terpenoid backbone biosynthesis in Lactobacillus sp.
Subsystem of Lactobacillus sp. 7_1_47FAA (Tjmoutinho/Lactobacillus), a genome-scale metabolic model of Lactobacillus sp.. It holds 9 reactions and 7 genes.
The model file names no subsystems; reactions are grouped by the subsystem or pathway that their identifiers have in BiGG, VMH, KEGG or MetaCyc, so a group may be only a fragment of its pathway.

reaction | equation | compartment | EC | gene rule | PMID
rxn01607_c: ATP:(R)-mevalonate 5-phosphotransferase | ATP + Mevalonic acid <-> ADP + H+ + 5-phosphomevalonate | cytosol | 2.7.1.36 | 665945_._3_._peg_._111 | -
rxn02322_c: ATP:(R)-5-phosphomevalonate phosphotransferase | ATP + H+ + 5-phosphomevalonate <-> ADP + 5-diphosphomevalonate | cytosol | 2.7.4.2 | 665945_._3_._peg_._113 | -
rxn00829_c: ATP:(R)-5-diphosphomevalonate carboxy-lyase (adding ATP; isopentenyl-diphosphate-forming) | ATP + 5-diphosphomevalonate -> ADP + Phosphate + CO2 + Isopentenyldiphosphate | cytosol | 4.1.1.33 | 665945_._3_._peg_._112 | -
rxn00830_c: Isopentenyl-diphosphate delta3-delta2-isomerase | Isopentenyldiphosphate <-> DMAPP | cytosol | 5.3.3.2 | 665945_._3_._peg_._114 | -
rxn01213_c: Dimethylallyl-diphosphate:isopentenyl-diphosphate | Isopentenyldiphosphate + DMAPP -> PPi + H+ + Geranyldiphosphate | cytosol | 2.5.1.1 | 665945_._3_._peg_._945 | -
rxn01466_c: Geranyl-diphosphate:isopentenyl-diphosphate geranyltrans-transferase | Isopentenyldiphosphate + Geranyldiphosphate -> PPi + H+ + Farnesyldiphosphate | cytosol | 2.5.1.10 | 665945_._3_._peg_._945 or 665945_._3_._peg_._945 | -
rxn09345_c: Undecaprenyl diphosphate synthase | 8 Isopentenyldiphosphate + Farnesyldiphosphate <-> 8 PPi + 8 H+ + Bactoprenyl diphosphate | cytosol | 2.5.1.31 | 665945_._3_._peg_._923 | -
rxn13477_c: (2E,6E)-farnesyl-diphosphate:isopentenyl-diphosphate farnesyltranstransferase (adding 3 isopentenyl units) | 3 Isopentenyldiphosphate + Farnesyldiphosphate -> 3 PPi + 3 H+ + all-trans-Hexaprenyl diphosphate | cytosol | 2.5.1.83 | - | -
rxn01500_c: (R)-Mevalonate:NAD+ oxidoreductase (CoA-acetylating) | 2 NAD + CoA + Mevalonic acid <-> 2 NADH + 2 H+ + HMG-CoA | cytosol | 1.1.1.88 | 665945_._3_._peg_._397 | -

Genes: 665945_._3_._peg_._114, 665945_._3_._peg_._112, 665945_._3_._peg_._111, 665945_._3_._peg_._397, 665945_._3_._peg_._945, 665945_._3_._peg_._113, 665945_._3_._peg_._923